Organism: Medicago truncatula
Source: PlantRegMap
Method: promoter scan with the factor's binding motif, no further support

Genes with the motif in their promoter (1149):
Medtr0001s0360, Medtr0002s0020, Medtr0002s0930, Medtr0003s0130, Medtr0003s0530, Medtr0004s0360, Medtr0004s0530, Medtr0004s0610, Medtr0007s0290, Medtr0009s0100, Medtr0011s0280, Medtr0014s0390, Medtr0015s0230, Medtr0019s0040, Medtr0028s0240, Medtr0029s0230, Medtr0030s0270, Medtr0044s0160, Medtr0044s0250, Medtr0045s0010, Medtr0068s0060, Medtr0099s0120, Medtr0102s0050, Medtr0107s0130, Medtr0116s0030,
Medtr0142s0010, Medtr0147s0010, Medtr0152s0020, Medtr0152s0070, Medtr0168s0080, Medtr0181s0020, Medtr0211s0080, Medtr0267s0030, Medtr0279s0010, Medtr0293s0020, Medtr0320s0040, Medtr0357s0030, Medtr0373s0040, Medtr0393s0050, Medtr0446s0010, Medtr0465s0020, Medtr0477s0010, Medtr0599s0020, Medtr0608s0030, Medtr0643s0010, Medtr0654s0010, Medtr0655s0020, Medtr0662s0020, Medtr0702s0010, Medtr0803s0010,
Medtr0986s0010, Medtr1029s0010, Medtr1033s0010, Medtr1372s0010, Medtr1553s0010, Medtr1778s0010, Medtr1g004930, Medtr1g004960, Medtr1g004980, Medtr1g007610, Medtr1g007950, Medtr1g008230, Medtr1g008675, Medtr1g008885, Medtr1g010220, Medtr1g010310, Medtr1g011610, Medtr1g012200, Medtr1g015490, Medtr1g015570, Medtr1g015770, Medtr1g016400, Medtr1g019190, Medtr1g021875, Medtr1g023460,
Medtr1g023620, Medtr1g024065, Medtr1g025490, Medtr1g025560, Medtr1g025810, Medtr1g028310, Medtr1g028560, Medtr1g028950, Medtr1g029480, Medtr1g029490, Medtr1g029550, Medtr1g031850, Medtr1g032090, Medtr1g032280, Medtr1g033270, Medtr1g033310, Medtr1g033650, Medtr1g033770, Medtr1g034410, Medtr1g034480, Medtr1g034990, Medtr1g037560, Medtr1g037660, Medtr1g040040, Medtr1g040190,
Medtr1g041040, Medtr1g041050, Medtr1g042850, Medtr1g043055, Medtr1g043500, Medtr1g044590, Medtr1g046550, Medtr1g046880, Medtr1g047190, Medtr1g050418, Medtr1g051365, Medtr1g051700, Medtr1g052700, Medtr1g052850, Medtr1g052855, Medtr1g053560, Medtr1g054100, Medtr1g054300, Medtr1g054775, Medtr1g056470, Medtr1g057670, Medtr1g058210, Medtr1g059580, Medtr1g059900, Medtr1g060620,
Medtr1g061260, Medtr1g062360, Medtr1g063150, Medtr1g064017, Medtr1g064390, Medtr1g064440, Medtr1g066620, Medtr1g067010, Medtr1g067650, Medtr1g069105, Medtr1g069410, Medtr1g069520, Medtr1g069560, Medtr1g069875, Medtr1g070185, Medtr1g072540, Medtr1g073300, Medtr1g074120, Medtr1g074840, Medtr1g075420, Medtr1g077560, Medtr1g077650, Medtr1g077730, Medtr1g077980, Medtr1g080472,
Medtr1g080770, Medtr1g081230, Medtr1g081253, Medtr1g081610, Medtr1g082320, Medtr1g083250, Medtr1g083490, Medtr1g083770, Medtr1g085320, Medtr1g085630, Medtr1g087900, Medtr1g087910, Medtr1g088910, Medtr1g089090, Medtr1g089960, Medtr1g090350, Medtr1g093370, Medtr1g094235, Medtr1g095703, Medtr1g095970, Medtr1g096890, Medtr1g097300, Medtr1g097430, Medtr1g098680, Medtr1g098970,
Medtr1g099360, Medtr1g099580, Medtr1g100180, Medtr1g102300, Medtr1g103660, Medtr1g105530, Medtr1g105575, Medtr1g105865, Medtr1g107400, Medtr1g108580, Medtr1g111530, Medtr1g112430, Medtr1g112590, Medtr1g112690, Medtr1g112870, Medtr1g115790, Medtr2g006900, Medtr2g007060, Medtr2g007870, Medtr2g008400, Medtr2g009710, Medtr2g010020, Medtr2g010070, Medtr2g010380, Medtr2g010600,
Medtr2g011335, Medtr2g013430, Medtr2g014080, Medtr2g016160, Medtr2g016530, Medtr2g016800, Medtr2g019040, Medtr2g019400, Medtr2g020180, Medtr2g020760, Medtr2g020820, Medtr2g021690, Medtr2g021960, Medtr2g022360, Medtr2g023430, Medtr2g024240, Medtr2g024440, Medtr2g025620, Medtr2g025830, Medtr2g027000, Medtr2g027770, Medtr2g028310, Medtr2g030170, Medtr2g030640, Medtr2g033050,
Medtr2g035220, Medtr2g035580, Medtr2g036450, Medtr2g036810, Medtr2g037815, Medtr2g038010, Medtr2g038020, Medtr2g038180, Medtr2g038680, Medtr2g039910, Medtr2g041450, Medtr2g043750, Medtr2g045410, Medtr2g045980, Medtr2g046030, Medtr2g047812, Medtr2g048590, Medtr2g048805, Medtr2g048900, Medtr2g059195, Medtr2g059937, Medtr2g059990, Medtr2g060680, Medtr2g061450, Medtr2g062360,
Medtr2g062400, Medtr2g064800, Medtr2g064960, Medtr2g069070, Medtr2g070110, Medtr2g070580, Medtr2g072150, Medtr2g072650, Medtr2g073020, Medtr2g073040, Medtr2g073420, Medtr2g075310, Medtr2g075870, Medtr2g076210, Medtr2g076260, Medtr2g076820, Medtr2g078100, Medtr2g078490, Medtr2g078610, Medtr2g079900, Medtr2g079950, Medtr2g081230, Medtr2g086320, Medtr2g086330, Medtr2g086970,
Medtr2g086990, Medtr2g087000, Medtr2g087985, Medtr2g088360, Medtr2g088970, Medtr2g089570, Medtr2g089755, Medtr2g090525, Medtr2g090750, Medtr2g090860, Medtr2g090980, Medtr2g092960, Medtr2g093040, Medtr2g093350, Medtr2g093520, Medtr2g093620, Medtr2g093720, Medtr2g095740, Medtr2g095900, Medtr2g096940, Medtr2g096990, Medtr2g097010, Medtr2g097310, Medtr2g097420, Medtr2g097473,
Medtr2g097920, Medtr2g098950, Medtr2g099010, Medtr2g100090, Medtr2g101660, Medtr2g102453, Medtr2g103070, Medtr2g103420, Medtr2g103640, Medtr2g105660, Medtr2g105780, Medtr2g435550, Medtr2g437530, Medtr2g437540, Medtr2g437670, Medtr2g437680, Medtr2g438780, Medtr2g461670, Medtr3g005520, Medtr3g006390, Medtr3g006500, Medtr3g006740, Medtr3g007410, Medtr3g008990, Medtr3g010390,
Medtr3g010940, Medtr3g013810, Medtr3g013900, Medtr3g014040, Medtr3g014470, Medtr3g016020, Medtr3g016145, Medtr3g018960, Medtr3g019040, Medtr3g024300, Medtr3g026820, Medtr3g028060, Medtr3g030000, Medtr3g030010, Medtr3g030020, Medtr3g031000, Medtr3g031200, Medtr3g033580, Medtr3g033870, Medtr3g033915, Medtr3g034370, Medtr3g034840, Medtr3g036080, Medtr3g041760, Medtr3g045040,
Medtr3g046505, Medtr3g046837, Medtr3g047670, Medtr3g048535, Medtr3g049870, Medtr3g051690, Medtr3g052090, Medtr3g052120, Medtr3g052200, Medtr3g053180, Medtr3g053620, Medtr3g055210, Medtr3g055740, Medtr3g057800, Medtr3g061630, Medtr3g061700, Medtr3g062510, Medtr3g062730, Medtr3g063400, Medtr3g063510, Medtr3g064460, Medtr3g064780, Medtr3g070390, Medtr3g070750, Medtr3g071450,
Medtr3g072630, Medtr3g072880, Medtr3g072883, Medtr3g073280, Medtr3g073450, Medtr3g073700, Medtr3g074390, Medtr3g075140, Medtr3g076880, Medtr3g077870, Medtr3g078540, Medtr3g079610, Medtr3g079840, Medtr3g079980, Medtr3g080430, Medtr3g081530, Medtr3g083570, Medtr3g083860, Medtr3g084660, Medtr3g084690, Medtr3g085890, Medtr3g086320, Medtr3g086430, Medtr3g087090, Medtr3g087440,
Medtr3g087990, Medtr3g088040, Medtr3g088380, Medtr3g088705, Medtr3g089005, Medtr3g089040, Medtr3g090640, Medtr3g090955, Medtr3g091400, Medtr3g093180, Medtr3g093690, Medtr3g093960, Medtr3g094020, Medtr3g094290, Medtr3g095540, Medtr3g096490, Medtr3g096780, Medtr3g098070, Medtr3g098090, Medtr3g098120, Medtr3g098800, Medtr3g098830, Medtr3g100760, Medtr3g101070, Medtr3g101180,
Medtr3g101200, Medtr3g101710, Medtr3g102690, Medtr3g102800, Medtr3g102840, Medtr3g102920, Medtr3g103110, Medtr3g103410, Medtr3g103430, Medtr3g103570, Medtr3g104475, Medtr3g105060, Medtr3g109110, Medtr3g109210, Medtr3g110065, Medtr3g110320, Medtr3g111150, Medtr3g114150, Medtr3g114460, Medtr3g114620, Medtr3g114900, Medtr3g114930, Medtr3g114950, Medtr3g117320, Medtr3g117530,
Medtr3g408370, Medtr3g436230, Medtr3g436330, Medtr3g436490, Medtr3g450420, Medtr3g450690, Medtr3g450960, Medtr3g451030, Medtr3g451090, Medtr3g451160, Medtr3g451410, Medtr3g451530, Medtr3g451710, Medtr3g452210, Medtr3g452260, Medtr3g456060, Medtr3g464030, Medtr3g464290, Medtr3g465990, Medtr3g466630, Medtr3g467430, Medtr4g005170, Medtr4g005970, Medtr4g007230, Medtr4g008810,
Medtr4g008820, Medtr4g011450, Medtr4g011820, Medtr4g012865, Medtr4g013165, Medtr4g013245, Medtr4g014480, Medtr4g015360, Medtr4g016670, Medtr4g016800, Medtr4g016960, Medtr4g017730, Medtr4g019160, Medtr4g019940, Medtr4g020010, Medtr4g021530, Medtr4g021760, Medtr4g021785, Medtr4g023050, Medtr4g023100, Medtr4g023210, Medtr4g023980, Medtr4g026380, Medtr4g026420, Medtr4g026540,
Medtr4g026660, Medtr4g028510, Medtr4g030170, Medtr4g031220, Medtr4g031775, Medtr4g033470, Medtr4g034030, Medtr4g036215, Medtr4g036310, Medtr4g036505, Medtr4g036675, Medtr4g036845, Medtr4g036890, Medtr4g036950, Medtr4g037285, Medtr4g037375, Medtr4g037380, Medtr4g039510, Medtr4g039880, Medtr4g044313, Medtr4g045723, Medtr4g046607, Medtr4g048330, Medtr4g049340, Medtr4g051270,
Medtr4g051532, Medtr4g055340, Medtr4g056200, Medtr4g056210, Medtr4g057300, Medtr4g059730, Medtr4g060890, Medtr4g061320, Medtr4g061550, Medtr4g061570, Medtr4g065405, Medtr4g065930, Medtr4g066180, Medtr4g067130, Medtr4g070160, Medtr4g070380, Medtr4g071120, Medtr4g071143, Medtr4g071620, Medtr4g074670, Medtr4g074710, Medtr4g074990, Medtr4g075680, Medtr4g076030, Medtr4g076760,
Medtr4g077900, Medtr4g077930, Medtr4g078390, Medtr4g078510, Medtr4g079170, Medtr4g079520, Medtr4g081210, Medtr4g081220, Medtr4g081280, Medtr4g081725, Medtr4g081940, Medtr4g082235, Medtr4g082565, Medtr4g082970, Medtr4g083315, Medtr4g083350, Medtr4g083710, Medtr4g084440, Medtr4g084570, Medtr4g086170, Medtr4g087160, Medtr4g087510, Medtr4g088080, Medtr4g088260, Medtr4g088770,
Medtr4g088875, Medtr4g089185, Medtr4g092560, Medtr4g092850, Medtr4g092920, Medtr4g093580, Medtr4g094270, Medtr4g094272, Medtr4g094498, Medtr4g094595, Medtr4g095270, Medtr4g096890, Medtr4g098700, Medtr4g098920, Medtr4g099430, Medtr4g100380, Medtr4g100470, Medtr4g100920, Medtr4g101300, Medtr4g102240, Medtr4g103760, Medtr4g104900, Medtr4g104940, Medtr4g105100, Medtr4g105740,
Medtr4g106700, Medtr4g107920, Medtr4g107930, Medtr4g110010, Medtr4g111720, Medtr4g112460, Medtr4g113780, Medtr4g114290, Medtr4g114647, Medtr4g114950, Medtr4g116273, Medtr4g117360, Medtr4g117390, Medtr4g118350, Medtr4g118380, Medtr4g118400, Medtr4g119920, Medtr4g120790, Medtr4g120800, Medtr4g121140, Medtr4g121923, Medtr4g122540, Medtr4g122580, Medtr4g123630, Medtr4g123990,
Medtr4g124980, Medtr4g126180, Medtr4g129850, Medtr4g131110, Medtr4g131130, Medtr4g131390, Medtr4g132230, Medtr4g132450, Medtr4g132970, Medtr4g133790, Medtr4g461050, Medtr5g004640, Medtr5g006100, Medtr5g007200, Medtr5g008020, Medtr5g008955, Medtr5g009490, Medtr5g010420, Medtr5g011290, Medtr5g012390, Medtr5g012880, Medtr5g013340, Medtr5g014250, Medtr5g015370, Medtr5g015710,
Medtr5g016260, Medtr5g017230, Medtr5g018120, Medtr5g018950, Medtr5g019195, Medtr5g020395, Medtr5g020530, Medtr5g022590, Medtr5g023480, Medtr5g023590, Medtr5g024090, Medtr5g024660, Medtr5g024700, Medtr5g025630, Medtr5g025650, Medtr5g025950, Medtr5g026620, Medtr5g026730, Medtr5g027210, Medtr5g027480, Medtr5g028360, Medtr5g029230, Medtr5g030360, Medtr5g030470, Medtr5g031500,
Medtr5g032070, Medtr5g032360, Medtr5g033200, Medtr5g033220, Medtr5g033460, Medtr5g033820, Medtr5g034230, Medtr5g034250, Medtr5g034740, Medtr5g035170, Medtr5g035180, Medtr5g035640, Medtr5g035910, Medtr5g036300, Medtr5g036310, Medtr5g036650, Medtr5g037080, Medtr5g037930, Medtr5g038180, Medtr5g038410, Medtr5g041380, Medtr5g042465, Medtr5g042480, Medtr5g042485, Medtr5g043320,
Medtr5g043640, Medtr5g045200, Medtr5g046830, Medtr5g046930, Medtr5g047920, Medtr5g053850, Medtr5g054730, Medtr5g054800, Medtr5g055655, Medtr5g055770, Medtr5g056420, Medtr5g057345, Medtr5g057633, Medtr5g057640, Medtr5g057647, Medtr5g057810, Medtr5g058370, Medtr5g058530, Medtr5g059190, Medtr5g061475, Medtr5g062340, Medtr5g062660, Medtr5g063950, Medtr5g064180, Medtr5g064420,
Medtr5g065100, Medtr5g065700, Medtr5g066000, Medtr5g066610, Medtr5g066910, Medtr5g067090, Medtr5g067190, Medtr5g067430, Medtr5g067530, Medtr5g069370, Medtr5g069490, Medtr5g071720, Medtr5g071805, Medtr5g071810, Medtr5g071833, Medtr5g072080, Medtr5g073130, Medtr5g073235, Medtr5g073310, Medtr5g073660, Medtr5g073820, Medtr5g074610, Medtr5g075580, Medtr5g075770, Medtr5g076150,
Medtr5g076525, Medtr5g077510, Medtr5g077760, Medtr5g079120, Medtr5g079240, Medtr5g079560, Medtr5g081580, Medtr5g082150, Medtr5g083120, Medtr5g083440, Medtr5g083940, Medtr5g085880, Medtr5g086770, Medtr5g087510, Medtr5g090070, Medtr5g090790, Medtr5g091110, Medtr5g092130, Medtr5g092815, Medtr5g092880, Medtr5g093330, Medtr5g093750, Medtr5g094540, Medtr5g094550, Medtr5g094560,
Medtr5g095120, Medtr5g095530, Medtr5g095700, Medtr5g097550, Medtr5g098130, Medtr5g098950, Medtr5g099040, Medtr5g429560, Medtr6g004780, Medtr6g005330, Medtr6g005540, Medtr6g006700, Medtr6g006810, Medtr6g007623, Medtr6g008490, Medtr6g008500, Medtr6g008900, Medtr6g009520, Medtr6g009660, Medtr6g009720, Medtr6g009770, Medtr6g010800, Medtr6g011160, Medtr6g011860, Medtr6g012110,
Medtr6g012140, Medtr6g012387, Medtr6g013290, Medtr6g013680, Medtr6g015760, Medtr6g016270, Medtr6g017215, Medtr6g018560, Medtr6g018570, Medtr6g018600, Medtr6g018890, Medtr6g022630, Medtr6g023350, Medtr6g023930, Medtr6g023955, Medtr6g024140, Medtr6g025055, Medtr6g025090, Medtr6g025105, Medtr6g025270, Medtr6g027130, Medtr6g027155, Medtr6g027280, Medtr6g027650, Medtr6g027770,
Medtr6g028100, Medtr6g033640, Medtr6g033890, Medtr6g034485, Medtr6g034625, Medtr6g034670, Medtr6g035385, Medtr6g037870, Medtr6g038570, Medtr6g039190, Medtr6g044575, Medtr6g044735, Medtr6g045427, Medtr6g045925, Medtr6g046050, Medtr6g052193, Medtr6g052340, Medtr6g053160, Medtr6g053420, Medtr6g055157, Medtr6g055835, Medtr6g055980, Medtr6g059410, Medtr6g061690, Medtr6g065240,
Medtr6g066010, Medtr6g071410, Medtr6g076110, Medtr6g078200, Medtr6g078250, Medtr6g079095, Medtr6g079410, Medtr6g079430, Medtr6g081840, Medtr6g082550, Medtr6g082830, Medtr6g083920, Medtr6g084305, Medtr6g084700, Medtr6g086280, Medtr6g087540, Medtr6g090520, Medtr6g091635, Medtr6g091700, Medtr6g092480, Medtr6g092970, Medtr6g445440, Medtr6g452600, Medtr6g453350, Medtr6g461770,
Medtr6g463630, Medtr6g464110, Medtr6g466470, Medtr6g488250, Medtr7g006110, Medtr7g006120, Medtr7g006450, Medtr7g007010, Medtr7g007170, Medtr7g007830, Medtr7g010570, Medtr7g010690, Medtr7g011470, Medtr7g011690, Medtr7g012800, Medtr7g014310, Medtr7g014570, Medtr7g014710, Medtr7g015670, Medtr7g015790, Medtr7g017080, Medtr7g017090, Medtr7g017370, Medtr7g017610, Medtr7g017780,
Medtr7g020850, Medtr7g020880, Medtr7g022160, Medtr7g023210, Medtr7g023880, Medtr7g024960, Medtr7g024973, Medtr7g024990, Medtr7g025000, Medtr7g025100, Medtr7g025130, Medtr7g026160, Medtr7g026500, Medtr7g028468, Medtr7g031920, Medtr7g033915, Medtr7g034035, Medtr7g034120, Medtr7g034315, Medtr7g034340, Medtr7g035455, Medtr7g037830, Medtr7g039240, Medtr7g039480, Medtr7g044880,
Medtr7g046285, Medtr7g050470, Medtr7g052160, Medtr7g053530, Medtr7g055877, Medtr7g056100, Medtr7g056303, Medtr7g056530, Medtr7g056703, Medtr7g059355, Medtr7g060340, Medtr7g061700, Medtr7g062060, Medtr7g062210, Medtr7g062950, Medtr7g063420, Medtr7g065630, Medtr7g065795, Medtr7g065910, Medtr7g066280, Medtr7g066900, Medtr7g068590, Medtr7g070290, Medtr7g070300, Medtr7g070440,
Medtr7g070643, Medtr7g071310, Medtr7g071940, Medtr7g071970, Medtr7g072520, Medtr7g074820, Medtr7g075760, Medtr7g076050, Medtr7g076070, Medtr7g076710, Medtr7g077070, Medtr7g077160, Medtr7g077350, Medtr7g077600, Medtr7g078270, Medtr7g078300, Medtr7g078640, Medtr7g079180, Medtr7g083065, Medtr7g085465, Medtr7g085900, Medtr7g086030, Medtr7g086240, Medtr7g086540, Medtr7g086730,
Medtr7g086785, Medtr7g086970, Medtr7g087760, Medtr7g088850, Medtr7g088915, Medtr7g089950, Medtr7g090570, Medtr7g090940, Medtr7g091500, Medtr7g092530, Medtr7g092620, Medtr7g093213, Medtr7g093580, Medtr7g094250, Medtr7g094400, Medtr7g094410, Medtr7g095720, Medtr7g096430, Medtr7g097200, Medtr7g098130, Medtr7g098180, Medtr7g098190, Medtr7g100150, Medtr7g100322, Medtr7g100460,
Medtr7g101050, Medtr7g101310, Medtr7g101780, Medtr7g102310, Medtr7g102810, Medtr7g102850, Medtr7g102860, Medtr7g103290, Medtr7g104140, Medtr7g104190, Medtr7g105150, Medtr7g106120, Medtr7g106660, Medtr7g106840, Medtr7g107500, Medtr7g108815, Medtr7g109260, Medtr7g109790, Medtr7g110180, Medtr7g112420, Medtr7g112740, Medtr7g113900, Medtr7g114490, Medtr7g116620, Medtr7g117745,
Medtr7g445390, Medtr7g450880, Medtr7g481590, Medtr7g481630, Medtr8g006280, Medtr8g006290, Medtr8g006710, Medtr8g008500, Medtr8g008830, Medtr8g010220, Medtr8g011170, Medtr8g011373, Medtr8g011380, Medtr8g012160, Medtr8g012880, Medtr8g012960, Medtr8g013620, Medtr8g013980, Medtr8g014240, Medtr8g014250, Medtr8g014530, Medtr8g014900, Medtr8g014920, Medtr8g015150, Medtr8g015420,
Medtr8g015480, Medtr8g018250, Medtr8g018340, Medtr8g018420, Medtr8g018790, Medtr8g019470, Medtr8g020850, Medtr8g021390, Medtr8g023140, Medtr8g027770, Medtr8g028180, Medtr8g028760, Medtr8g028785, Medtr8g030490, Medtr8g030870, Medtr8g031080, Medtr8g031420, Medtr8g031430, Medtr8g032230, Medtr8g035630, Medtr8g036690, Medtr8g037780, Medtr8g039470, Medtr8g039800, Medtr8g039820,
Medtr8g040060, Medtr8g040780, Medtr8g041880, Medtr8g041950, Medtr8g042960, Medtr8g043510, Medtr8g043760, Medtr8g045010, Medtr8g045250, Medtr8g046300, Medtr8g047190, Medtr8g056090, Medtr8g061160, Medtr8g061970, Medtr8g064720, Medtr8g065120, Medtr8g066040, Medtr8g066580, Medtr8g067510, Medtr8g067930, Medtr8g069505, Medtr8g070700, Medtr8g071020, Medtr8g073260, Medtr8g073275,
Medtr8g074640, Medtr8g075220, Medtr8g076920, Medtr8g077135, Medtr8g077180, Medtr8g078480, Medtr8g078850, Medtr8g079290, Medtr8g079335, Medtr8g079400, Medtr8g079475, Medtr8g080170, Medtr8g081520, Medtr8g081540, Medtr8g087555, Medtr8g087590, Medtr8g087630, Medtr8g087990, Medtr8g088020, Medtr8g088250, Medtr8g088580, Medtr8g089965, Medtr8g090145, Medtr8g090305, Medtr8g092390,
Medtr8g094580, Medtr8g095130, Medtr8g096020, Medtr8g096240, Medtr8g098380, Medtr8g101320, Medtr8g101550, Medtr8g102050, Medtr8g102290, Medtr8g102540, Medtr8g103470, Medtr8g103940, Medtr8g106010, Medtr8g106435, Medtr8g445150, Medtr8g446780, Medtr8g461050, Medtr8g461130, Medtr8g461160, Medtr8g461180, Medtr8g461330, Medtr8g465410, Medtr8g465580, Medtr8g469750

Regulon: Medtr2g080010 targets
